Cytoskeleton organisation > actin and tubulin folding > CCT chaperonin folding complex > subunit delta (CCT4)
Selaginella moellendorffii, MapMan bin assignment (PLAZA 5.0)

Identifier: 20.3.1.4
Parent bin: Cytoskeleton organisation > actin and tubulin folding > CCT chaperonin folding complex

Genes assigned to this bin (1):
- SMO358G0276
